RNA biosynthesis > RNA polymerase II-dependent transcription > transcription co-activation > SAGA complex
Amborella trichopoda, MapMan bin assignment (PLAZA 5.0)

Identifier: 15.3.4.3
Parent bin: RNA biosynthesis > RNA polymerase II-dependent transcription > transcription co-activation
Child terms with annotated genes: RNA biosynthesis > RNA polymerase II-dependent transcription > transcription co-activation > SAGA complex > HAT histone acetyltransferase module (5); RNA biosynthesis > RNA polymerase II-dependent transcription > transcription co-activation > SAGA complex > DUB histone deubiquitinating module (3); RNA biosynthesis > RNA polymerase II-dependent transcription > transcription co-activation > SAGA complex > SPT recruitment module (7); RNA biosynthesis > RNA polymerase II-dependent transcription > transcription co-activation > SAGA complex > component CHR5 (1)

RNA biosynthesis > RNA polymerase II-dependent transcription > transcription co-activation > SAGA complex > HAT histone acetyltransferase module (5):
- ATR0824G003
- ATR0665G603
- ATR0624G088
- ATR0776G073
- ATR0796G235

RNA biosynthesis > RNA polymerase II-dependent transcription > transcription co-activation > SAGA complex > DUB histone deubiquitinating module (3):
ATR0580G183 ATR0681G053 ATR1098G146

RNA biosynthesis > RNA polymerase II-dependent transcription > transcription co-activation > SAGA complex > SPT recruitment module (7):
ATR0030G023 ATR0068G032 ATR0580G003 ATR0630G002 ATR0630G005 ATR0681G273 ATR1120G087

RNA biosynthesis > RNA polymerase II-dependent transcription > transcription co-activation > SAGA complex > component CHR5 (1):
- ATR0721G152
